Upstream protein: Lyn
Organism: Rattus norvegicus (translated from human by orthology)
Modification: phosphorylation
Evidence: text mining, prediction, high-throughput screens or automatic expansion of pathway diagrams; not curated as such by hand; the effect may be indirect
Protein name: Tyrosine-protein kinase Lyn

Proteins and sites reported downstream:
- Ceacam1: Tyr513 [KEA; PMID 17570479]
- Csnk2a1: Tyr125 [PhosphoNetworks]
- Egfr: Tyr1017 [NCI-PID; PMID 11160627]; Tyr1068 [NCI-PID; PMID 11160627]; Tyr1091 [NCI-PID; PMID 11160627]; Tyr1109 [NCI-PID; PMID 11160627]; Tyr1171 [NCI-PID; PMID 11160627]; Tyr1196 [NCI-PID; PMID 11160627]
- Erbb2: Tyr1198 [KEA; PMID 17570479]
- Hck: Tyr409 [Sparser; PMID 34142686]
- Inpp5d: Tyr1020 [REACH, Sparser; PMID 31308061]
- Insr: Tyr1000 [KEA; PMID 17570479]
- Kdr: Tyr1171 [Sparser; PMID 19050761]
- Lck: Tyr192 [REACH; PMID 22238634]; Tyr394 [REACH; PMID 22238634]
- Mpzl1: Tyr264 [KEA; PMID 17570479]
- Ptk2: Tyr397 [NCI-PID; PMID 10753828, 11369622, 12590707, 15728464]
- Ptk2b: Tyr579 [KEA; PMID 17570479]
- Raf1: Tyr340 [Reactome]
- Ret: Tyr1097 [KEA; PMID 17570479]
- Snca: Ser129 [NCI-PID; PMID 11078745, 12096713]
- Src: Tyr419 [Sparser; PMID 26536590]
- Stat3: Tyr705 [NCI-PID; PMID 10815799, 11404481, 9344858, 9484840]
- Stoml2: Tyr124 [KEA; PMID 17570479]